One subsystem of 16bestgem Nannochloropsis gaditana, a genome-scale metabolic model of Microchloropsis gaditana: 5 reactions and 8 genes.

1. ORP33 proteins
   3 dioxygen + 3 a reduced [NADPH-hemoprotein reductase] + 2 H+ + protoheme => (Z,Z)-biliverdin-IX α + Fe2+ + carbon monoxide + 3 an oxidized [NADPH-hemoprotein reductase] + 3 H2O  (cytosol)
   Genes: Naga_100502g2

2. RXN-19358
   UDP-α-D-glucuronate + (Z,Z)-bilirubin-IX α => UDP + C8-β-glucuronosyl-bilirubin-IX α  (cytosol)
   Genes: (Naga_100205g3) or (Naga_100022g16) or (Naga_100022g4) or (Naga_100501g3) or (Naga_101583g1) or (Naga_100129g19) or (Naga_100185g4)

3. RXN-19360
   UDP-α-D-glucuronate + C8-β-glucuronosyl-bilirubin-IX α => UDP + bis(β-glucosyluronate)bilirubin-IX α  (cytosol)
   Genes: (Naga_100501g3) or (Naga_100205g3) or (Naga_100022g16) or (Naga_101583g1) or (Naga_100129g19) or (Naga_100185g4) or (Naga_100022g4)

4. RXN-19359
   UDP-α-D-glucuronate + (Z,Z)-bilirubin-IX α => C12-β-glucuronosyl-bilirubin-IX α + UDP  (cytosol)
   Genes: (Naga_100501g3) or (Naga_100205g3) or (Naga_100022g16) or (Naga_101583g1) or (Naga_100129g19) or (Naga_100185g4) or (Naga_100022g4)

5. RXN-19361
   UDP-α-D-glucuronate + C12-β-glucuronosyl-bilirubin-IX α => UDP + bis(β-glucosyluronate)bilirubin-IX α  (cytosol)
   Genes: (Naga_100501g3) or (Naga_100205g3) or (Naga_100022g16) or (Naga_101583g1) or (Naga_100129g19) or (Naga_100185g4) or (Naga_100022g4)

Genes: Naga_100502g2, Naga_100205g3, Naga_100022g16, Naga_100022g4, Naga_100501g3, Naga_101583g1, Naga_100129g19, Naga_100185g4

Subsystem: heme degradation I